# Predicted complex CHD6-SMG7
Organism: Homo sapiens
Complex Portal accession: CPX-24923

Components:
- CHD6 (ATP-dependent chromatin remodeler CHD6, UniProt Q8TD26)
- SMG7 (Nonsense-mediated mRNA decay factor SMG7, UniProt Q92540)

hu.MAP: huMAP3_05373.1
Evidence: machine learning method evidence used in automatic assertion (ECO:0008004)